A KEGG organism pathway
Organism: Nipponia nippon (crested ibis) (Eukaryotes > Animals > Birds > other Neoaves)
Genes are placed on KEGG's reference pathway by orthology. The organism may not use every step.

Interactions and regulation (reference wiring, genes placed by orthology):
GNAS activates ADCY1 group (ADCY1, ADCY2, ADCY3, ADCY5, ADCY6, ADCY7, ADCY8, ADCY9).
WNT2B group (WNT2B, WNT2, WNT3, WNT3A, WNT4, WNT5A, WNT5B, WNT6, WNT7B, WNT7A, WNT8B, WNT8A, WNT9B, WNT9A, WNT10A, WNT11, WNT16, 104009660 [WNT4], 104012837 [WNT11]) activates FZD2 group (FZD2, FZD3, FZD4, FZD5, FZD6, FZD7, FZD1, FZD9, FZD10) by phosphorylation.
FZD2 group activates GNAO1/GNAQ by phosphorylation.
GNAO1/GNAQ activates DVL1/DVL3 by phosphorylation.
DVL1/DVL3 inhibits GSK3B.
GSK3B inhibits CTNNB1 by phosphorylation.
CTNNB1 activates TCF7 group (TCF7, TCF7L1, TCF7L2, LEF1).
TCF7 group induces expression of MITF.
PRKACB activates the complex of EP300/CREBBP + CREB1 group (CREB1, CREB3L2, CREB3L4, CREB3, CREB3L3, CREB3L1, 104015313 [CREB3]) by phosphorylation.
The complex of EP300/CREBBP + CREB1 group induces expression of MITF.
KITLG activates KIT.
KIT activates HRAS/KRAS/NRAS.
HRAS/KRAS/NRAS activates RAF1.
RAF1 activates MAP2K1/MAP2K2 by phosphorylation.
MAP2K1/MAP2K2 activates MAPK1 by phosphorylation.
MAPK1 activates MITF by phosphorylation.
MITF induces expression of TYR, TYRP1 and DCT.
EDN1 activates EDNRB/104021100 [EDNRB].
EDNRB/104021100 [EDNRB] activates GNAO1 group (GNAO1, GNAI2, GNAI1, GNAI3).
GNAO1 group activates PLCB2/PLCB4/PLCB1.
PLCB2/PLCB4/PLCB1 is linked to CALML3 group (CALML3, CALM3, CALML4, CALM2, CALM1) via Calcium cation.
PLCB2/PLCB4/PLCB1 is linked to PRKCA via Diacylglycerol.
CALML3 group activates CAMK2A group (CAMK2A, CAMK2G, CAMK2D, CAMK2B).
PRKCA acts indirectly on PRKACB.

Genes:
POMC (104014712): pro-opiomelanocortin [K05228]
GNAS (104013042): guanine nucleotide-binding protein G(s) subunit alpha isoform X1 [K04632]
ADCY1 (104015394): adenylate cyclase type 1 [K08041; EC 4.6.1.1]
ADCY2 (104018888): adenylate cyclase type 2 [K08042; EC 4.6.1.1]
ADCY3 (104014763): LOW QUALITY PROTEIN: adenylate cyclase type 3 [K08043; EC 4.6.1.1]
ADCY5 (104018815): LOW QUALITY PROTEIN: adenylate cyclase type 5 [K08045; EC 4.6.1.1]
ADCY6 (104019883): LOW QUALITY PROTEIN: adenylate cyclase type 6 [K08046; EC 4.6.1.1]
ADCY7 (104011289): adenylate cyclase type 7 [K08047; EC 4.6.1.1]
ADCY8 (104016868): adenylate cyclase type 8 [K08048; EC 4.6.1.1]
ADCY9 (104023465): adenylate cyclase type 9 [K08049; EC 4.6.1.1]
PRKACB (104015461): cAMP-dependent protein kinase catalytic subunit beta isoform X1 [K04345; EC 2.7.11.11]
CREB1 (104010208): cyclic AMP-responsive element-binding protein 1 isoform X1 [K05870]
CREB3L2 (104012401): cyclic AMP-responsive element-binding protein 3-like protein 2 [K09048]
104015313: LOW QUALITY PROTEIN: cyclic AMP-responsive element-binding protein 3-like [K09048]
CREB3L4 (104018284): cyclic AMP-responsive element-binding protein 3-like protein 4 [K09048]
CREB3 (104018462): cyclic AMP-responsive element-binding protein 3-like [K09048]
CREB3L3 (104018808): cyclic AMP-responsive element-binding protein 3-like protein 3 [K09048]
CREB3L1 (104020372): cyclic AMP-responsive element-binding protein 3-like protein 1 [K09048]
EP300 (104021637): LOW QUALITY PROTEIN: histone acetyltransferase p300 [K04498; EC 2.3.1.48]
CREBBP (104023464): CREB-binding protein [K04498; EC 2.3.1.48]
MITF (104016929): microphthalmia-associated transcription factor isoform X1 [K09455]
WNT2B (104010320): protein Wnt-2b [K00182]
WNT2 (104013623): protein Wnt-2 [K00182]
WNT3 (104017398): proto-oncogene Wnt-3 [K00312]
WNT3A (104021729): protein Wnt-3a [K00312]
104009660: protein Wnt-4-like [K00408]
WNT4 (104011200): protein Wnt-4 [K00408]
WNT5A (104015319): protein Wnt-5a [K00444]
WNT5B (104020249): protein Wnt-5b [K00444]
WNT6 (104010067): protein Wnt-6 [K00445]
WNT7B (104012662): protein Wnt-7b isoform X1 [K00572]
WNT7A (104022169): protein Wnt-7a [K00572]
WNT8B (104013446): protein Wnt-8b [K00714]
WNT8A (104018452): protein Wnt-8a [K00714]
WNT9B (104017402): protein Wnt-9b [K01064]
WNT9A (104021728): protein Wnt-9a [K01064]
WNT10A (104010099): protein Wnt-10a [K01357]
104012837: protein Wnt-11b-like [K01384]
WNT11 (104022726): protein Wnt-11 [K01384]
WNT16 (104011840): protein Wnt-16 [K01558]
FZD7 (104010259): frizzled-7 [K02432]
FZD1 (104014051): frizzled-1 [K02432]
FZD2 (104018902): frizzled-2 [K02235]
FZD3 (104014703): frizzled-3 [K02329]
FZD4 (104017358): frizzled-4 [K02354]
FZD5 (104010262): frizzled-5 [K02375]
FZD6 (104016523): frizzled-6 [K02376]
FZD9 (104012473): frizzled-9 [K02842]
FZD10 (104019783): frizzled-10 [K02842]
GNAO1 (104016470): guanine nucleotide-binding protein G(o) subunit alpha [K04534]
GNAQ (104020875): LOW QUALITY PROTEIN: guanine nucleotide-binding protein G(q) subunit alpha [K04634]
DVL1 (104008958): segment polarity protein dishevelled homolog DVL-1 isoform X1 [K02353]
DVL3 (104015632): segment polarity protein dishevelled homolog DVL-3 [K02353]
GSK3B (104008666): glycogen synthase kinase-3 beta [K03083; EC 2.7.11.26]
CTNNB1 (104012111): catenin beta-1 [K02105]
TCF7 (104012004): transcription factor 7 [K02620]
TCF7L1 (104022615): transcription factor 7-like 1 [K04490]
TCF7L2 (104022375): transcription factor 7-like 2 [K04491]
LEF1 (104021166): LOW QUALITY PROTEIN: lymphoid enhancer-binding factor 1 [K04492]
KITLG (104011693): kit ligand [K05461]
KIT (104020818): mast/stem cell growth factor receptor Kit [K05091; EC 2.7.10.1]
HRAS (104017304): GTPase HRas [K02833]
KRAS (104012697): GTPase KRas isoform X1 [K07827]
NRAS (104010364): GTPase NRas [K07828]
RAF1 (104022929): RAF proto-oncogene serine/threonine-protein kinase isoform X1 [K04366; EC 2.7.11.1]
MAP2K1 (104017047): dual specificity mitogen-activated protein kinase kinase 1 [K04368; EC 2.7.12.2]
MAP2K2 (104018809): dual specificity mitogen-activated protein kinase kinase 2 [K04369; EC 2.7.12.2]
MAPK1 (104020099): LOW QUALITY PROTEIN: mitogen-activated protein kinase 1 [K04371; EC 2.7.11.24]
TYR (104017355): tyrosinase [K00505; EC 1.14.18.1]
TYRP1 (104013995): 5,6-dihydroxyindole-2-carboxylic acid oxidase [K00506; EC 1.14.18.-]
DCT (104014398): LOW QUALITY PROTEIN: L-dopachrome tautomerase [K01827; EC 5.3.3.12]
EDN1 (104021891): endothelin-1 [K16366]
EDNRB (104018826): endothelin [K04198]
104021100: endothelin [K04198]
GNAI2 (104008688): guanine nucleotide-binding protein G(i) subunit alpha-2 [K04630]
GNAI1 (104010747): guanine nucleotide-binding protein G(i) subunit alpha-1 [K04630]
GNAI3 (104014537): guanine nucleotide-binding protein G(k) subunit alpha [K04630]
PLCB2 (104020525): 1-phosphatidylinositol 4,5-bisphosphate phosphodiesterase beta-2 [K05858; EC 3.1.4.11]
PLCB4 (104022433): 1-phosphatidylinositol 4,5-bisphosphate phosphodiesterase beta-4 isoform X1 [K05858; EC 3.1.4.11]
PLCB1 (104022482): 1-phosphatidylinositol 4,5-bisphosphate phosphodiesterase beta-1 [K05858; EC 3.1.4.11]
CALML3 (104010482): calmodulin-like protein 3 [K02183]
CALM3 (104011816): calmodulin-like [K02183]
CALML4 (104017200): calmodulin-like protein 4 [K02183]
CALM2 (104021521): calmodulin [K02183]
CALM1 (104022221): LOW QUALITY PROTEIN: calmodulin [K02183]
CAMK2A (104014199): calcium/calmodulin-dependent protein kinase type II subunit alpha isoform X1 [K04515; EC 2.7.11.17]
CAMK2G (104016939): calcium/calmodulin-dependent protein kinase type II subunit gamma [K04515; EC 2.7.11.17]
CAMK2D (104019154): calcium/calmodulin-dependent protein kinase type II subunit delta [K04515; EC 2.7.11.17]
CAMK2B (104022609): calcium/calmodulin-dependent protein kinase type II subunit beta [K04515; EC 2.7.11.17]
PRKCA (104014361): protein kinase [K02677; EC 2.7.11.13]

The pathway described above: Melanogenesis - Nipponia nippon (crested ibis)
KEGG pathway nni04916
Class: Organismal Systems > Endocrine system

Cutaneous melanin pigment plays a critical role in camouflage, mimicry, social communication, and protection against harmful effects of solar radiation. Melanogenesis is under complex regulatory control by multiple agents. The most important positive regulator of melanogenesis is the MC1 receptor with its ligands melanocortic peptides. MC1R activates the cyclic AMP (cAMP) response-element binding protein (CREB). Increased expression of MITF and its activation by phosphorylation (P) stimulate the transcription of tyrosinase (TYR), tyrosinase-related protein 1 (TYRP1), and dopachrome tautomerase (DCT), which produce melanin. Melanin synthesis takes place within specialized intracellular organelles named melanosomes. Melanin-containing melanosomes then move from the perinuclear region to the dendrite tips and are transferred to keratinocytes by a still not well-characterized mechanism.
